Organism: Klenkia marina. Proteins placed by automatic annotation (unreviewed entries).

Member: glycerol-3-phosphate dehydrogenase [NAD(P)(+)] (EC 1.1.1.94); glycerol-3-phosphate dehydrogenase (NAD(+)) (EC 1.1.1.8). Genes: gpsA (SAMN03159343_2885, A0A1G4YHG3)
  sn-glycerol 3-phosphate + NAD(+) = dihydroxyacetone phosphate + NADH + H(+) [RHEA:11092]
  sn-glycerol 3-phosphate + NADP(+) = dihydroxyacetone phosphate + NADPH + H(+) [RHEA:11096]

Pathway: glycerophospholipid metabolism (membrane lipid metabolism) in Klenkia marina.
